Protoheme biosynthesis in Belliella baltica DSM 15883

Class: Porphyrin-containing compound metabolism. Proteins placed by automatic annotation (unreviewed entries).

Sub-pathway: protoheme from protoporphyrin-IX
Step 1 of 1: protoporphyrin ferrochelatase (EC 4.98.1.1); coproporphyrin ferrochelatase (EC 4.99.1.9). Genes: hemH (Belba_1399, I3Z452)
  heme b + 2 H(+) = protoporphyrin IX + Fe(2+) [RHEA:22584]
  Fe-coproporphyrin III + 2 H(+) = coproporphyrin III + Fe(2+) [RHEA:49572]
